MapMan bin: RNA processing > organelle machinery > pre-mRNA splicing > mitochondrial RNA splicing > splicing factor (RUG3)
Species: Capsicum annuum
Database: MapMan bin assignment (PLAZA 5.0)
Identifier: 16.11.4.2.2
Parent bin: RNA processing > organelle machinery > pre-mRNA splicing > mitochondrial RNA splicing

Genes assigned to this bin (1):
- CAN.G275.2
